DTDP-L-rhamnose biosynthesis in Bryocella elongata

Class: Carbohydrate biosynthesis. Proteins placed by automatic annotation (unreviewed entries).

Member: dTDP-4-dehydrorhamnose 3,5-epimerase (EC 5.1.3.13). Genes: SAMN05421819_1519 (A0A1H5WD11)
  dTDP-4-dehydro-6-deoxy-alpha-D-glucose = dTDP-4-dehydro-beta-L-rhamnose [RHEA:16969]
Member: dTDP-4-dehydrorhamnose reductase (EC 1.1.1.133). Genes: SAMN05421819_0705 (A0A1H5TQY8)
  dTDP-beta-L-rhamnose + NADP(+) = dTDP-4-dehydro-beta-L-rhamnose + NADPH + H(+) [RHEA:21796]
